Organism: Sedimentisphaera salicampi ST-PulAB-D4, genome GCF_002117005.1 (Planctomycetota); 21 of 21 orthologous groups of one pathway present.

- RpsA, Ribosomal protein S1 (COG0539): STSP1_RS00805 (WP_085756629.1, 606 aa)
- RpsB, Ribosomal protein S2 (COG0052): STSP1_RS03450 (WP_204845027.1, 344 aa)
- RpsC, Ribosomal protein S3 (COG0092): STSP1_RS10480 (WP_085756280.1, 240 aa)
- RpsD, Ribosomal protein S4 or related protein (COG0522): STSP1_RS01905 (WP_123806948.1, 204 aa)
- RpsE, Ribosomal protein S5 (COG0098): STSP1_RS10535 (WP_085756291.1, 168 aa)
- RpsF, Ribosomal protein S6 (COG0360): STSP1_RS00575 (WP_161491541.1, 167 aa)
- RpsG, Ribosomal protein S7 (COG0049): STSP1_RS04905 (WP_085755282.1, 157 aa)
- RpsH, Ribosomal protein S8 (COG0096): STSP1_RS10520 (WP_085756288.1, 132 aa)
- RpsI, Ribosomal protein S9 (COG0103): STSP1_RS09160 (WP_085756049.1, 165 aa)
- RpsJ, Ribosomal protein S10 (COG0051): STSP1_RS10445 (WP_077540027.1, 104 aa)
- RpsK, Ribosomal protein S11 (COG0100): STSP1_RS10575 (WP_085756298.1, 126 aa)
- RpsL, Ribosomal protein S12 (COG0048): STSP1_RS04910 (WP_077541405.1, 121 aa)
- RpsM, Ribosomal protein S13 (COG0099): STSP1_RS10570 (WP_085756297.1, 127 aa)
- RpsN, Ribosomal protein S14 (COG0199): STSP1_RS10515 (WP_085756287.1, 61 aa)
- RpsO, Ribosomal protein S15P/S13E (COG0184): STSP1_RS10905 (WP_085756360.1, 88 aa)
- RpsP, Ribosomal protein S16 (COG0228): STSP1_RS00275 (WP_085754424.1, 142 aa)
- RpsQ, Ribosomal protein S17 (COG0186): STSP1_RS10495 (WP_085756283.1, 86 aa)
- RpsR, Ribosomal protein S18 (COG0238): STSP1_RS00585 (WP_085754481.1, 82 aa)
- RpsS, Ribosomal protein S19 (COG0185): STSP1_RS10470 (WP_085756279.1, 87 aa)
- RpsT, Ribosomal protein S20 (COG0268): STSP1_RS11015 (WP_085756379.1, 93 aa)
- RpsU, Ribosomal protein S21 (COG0828): STSP1_RS07790 (WP_193432576.1, 57 aa)

Pathway or system: Ribosome 30S subunit.
